Organism: Fusarium albosuccineum. Proteins placed by automatic annotation (unreviewed entries).

Sub-pathway: thiamine diphosphate from thiamine
Step 1 of 1: thiamine diphosphokinase (EC 2.7.6.2). Genes: FALBO_5274 (A0A8H4LGR7), FALBO_1272 (A0A8H4LQF6)
  thiamine + ATP = thiamine diphosphate + AMP + H(+) [RHEA:11576]

Sub-pathway: thiamine phosphate from 4-amino-2-methyl-5-diphosphomethylpyrimidine and 4-methyl-5-(2-phosphoethyl)-thiazole
Step 1 of 1: thiamine phosphate synthase (EC 2.5.1.3); hydroxyethylthiazole kinase (EC 2.7.1.50). Genes: FALBO_12030 (A0A8H4L2Q7)
  4-methyl-5-(2-phosphooxyethyl)-thiazole + 4-amino-2-methyl-5-(diphosphooxymethyl)pyrimidine + H(+) = thiamine phosphate + diphosphate [RHEA:22328]
  2-[(2R,5Z)-2-carboxy-4-methylthiazol-5(2H)-ylidene]ethyl phosphate + 4-amino-2-methyl-5-(diphosphooxymethyl)pyrimidine + 2 H(+) = thiamine phosphate + CO2 + diphosphate [RHEA:47844]
  2-(2-carboxy-4-methylthiazol-5-yl)ethyl phosphate + 4-amino-2-methyl-5-(diphosphooxymethyl)pyrimidine + 2 H(+) = thiamine phosphate + CO2 + diphosphate [RHEA:47848]
  5-(2-hydroxyethyl)-4-methylthiazole + ATP = 4-methyl-5-(2-phosphooxyethyl)-thiazole + ADP + H(+) [RHEA:24212]

Not placed at a step:
Member. Genes: FALBO_1065 (A0A8H4PM45)
  N(6)-(pyridoxal phosphate)-L-lysyl-[4-amino-5-hydroxymethyl-2-methylpyrimidine phosphate synthase] + L-histidyl-[4-amino-5-hydroxymethyl-2-methylpyrimidine phosphate synthase] + 2 Fe(3+) + 4 H2O = L-lysyl-[4-amino-5-hydroxymethyl-2-methylpyrimidine phosphate synthase] + (2S)-2-amino-5-hydroxy-4-oxopentanoyl-[4-amino-5-hydroxymethyl-2-methylpyrimidine phosphate synthase] + 4-amino-2-methyl-5-(phosphooxymethyl)pyrimidine + 3-oxopropanoate + 2 Fe(2+) + 2 H(+) [RHEA:65756]

Pathway: thiamine diphosphate biosynthesis (cofactor biosynthesis) in Fusarium albosuccineum.
